L-proline biosynthesis in Flavobacterium aciduliphilum

Class: Amino-acid biosynthesis. Proteins placed by automatic annotation (unreviewed entries).

Other members. Genes: CLV55_101214 (A0A328YQ83)
